Organism: Psychrobacillus insolitus. Proteins placed by automatic annotation (unreviewed entries).

Sub-pathway: chorismate from D-erythrose 4-phosphate and phosphoenolpyruvate
Step 2 of 7: 3-dehydroquinate synthase (EC 4.2.3.4). Genes: aroB (C7437_101824, A0A2W7N6S6)
  7-phospho-2-dehydro-3-deoxy-D-arabino-heptonate = 3-dehydroquinate + phosphate [RHEA:21968]
Step 3 of 7: 3-dehydroquinate dehydratase (EC 4.2.1.10). Genes: aroD (C7437_105141, A0A2W7MDQ2)
  3-dehydroquinate = 3-dehydroshikimate + H2O [RHEA:21096]
Step 4 of 7: shikimate dehydrogenase (NADP(+)) (EC 1.1.1.25). Genes: aroE (C7437_101256, A0A2W7MIZ4)
  shikimate + NADP(+) = 3-dehydroshikimate + NADPH + H(+) [RHEA:17737]
Step 5 of 7: shikimate kinase (EC 2.7.1.71). Genes: aroK (C7437_101348, A0A2W7MLA3)
  shikimate + ATP = 3-phosphoshikimate + ADP + H(+) [RHEA:13121]
Step 6 of 7: 3-phosphoshikimate 1-carboxyvinyltransferase (EC 2.5.1.19). Genes: aroA (C7437_101820, A0A2W7NB48)
  3-phosphoshikimate + phosphoenolpyruvate = 5-O-(1-carboxyvinyl)-3-phosphoshikimate + phosphate [RHEA:21256]
Step 7 of 7: chorismate synthase (EC 4.2.3.5). Genes: aroC (C7437_101825, A0A2W7MRC1)
  5-O-(1-carboxyvinyl)-3-phosphoshikimate = chorismate + phosphate [RHEA:21020]

Pathway: chorismate biosynthesis (metabolic intermediate biosynthesis) in Psychrobacillus insolitus.
